One subsystem of EMBL GEMs Chthoniobacter flavus Ellin428, a genome-scale metabolic model of Chthoniobacter flavus Ellin428: 4 reactions and 2 genes.
The model file names no subsystems; reactions are grouped by the subsystem or pathway that their identifiers have in BiGG, VMH, KEGG or MetaCyc, so a group may be only a fragment of its pathway.

1. FmnRD dependent monooxygenase  methanesulfonate
   Methanesulfonate + O2 + Flavin mononucleotide reduced => Formaldehyde + FMN + H+ + H2O + Sulfite  (cytosol)
   Genes: WP_006979882.1

2. Sulfite reductase  NADPH2, EC 1.8.1.2
   4 H+ + 3 NADPH + Sulfite => 3 H2O + Hydrogen sulfide + 3 NADP+  (cytosol)
   Genes: WP_006982239.1

3. FMN dependent monooxygenase  hexanesulfonate
   O2 + Flavin mononucleotide reduced + Hexanesulfonate => FMN + H+ + H2O + Sulfite + Hexanal  (cytosol)
   Genes: WP_006979882.1

4. FMN dependent monooxygenase  taurine
   O2 + Taurine + Flavin mononucleotide reduced => FMN + H+ + H2O + Sulfite + Aminoacetaldehyde  (cytosol)
   Genes: WP_006979882.1

Subsystem: Phosphate and sulfur